A KEGG organism pathway
Organism: Burkholderia multivorans ATCC 17616 (Tohoku) (Prokaryotes > Bacteria > Betaproteobacteria > Burkholderia)
The steps and any description are KEGG's general ones. This genome's genes are matched to them by orthology.

Reactions
- Succinate + Quinone => Fumarate + Hydroquinone. Quinone + Succinate <=> Hydroquinone + Fumarate (R02164, EC 1.3.5.1). Catalysed by succinate dehydrogenase flavoprotein subunit: sdhA (BMULJ_05685), sdhA (BMULJ_03866); succinate dehydrogenase iron-sulfur subunit: sdhB (BMULJ_05998), sdhB (BMULJ_05747), sdhB (BMULJ_05686), sdhB (BMULJ_03867); succinate dehydrogenase cytochrome b subunit: sdhC (BMULJ_05683), sdhC (BMULJ_03864); succinate dehydrogenase membrane anchor subunit: sdhD (BMULJ_05684), sdhD (BMULJ_03865).
- Ubiquinone + NADH + H+ => Ubiquinol + NAD+. Ubiquinone + NADH + H+ + 4 H+ <=> Ubiquinol + NAD+ + 4 H+ (R11945, EC 7.1.1.2). Catalysed by NADH-quinone oxidoreductase subunit A: nuoA (BMULJ_02235); NADH-quinone oxidoreductase subunit B: nuoB (BMULJ_02234); NADH-quinone oxidoreductase subunit C: nuoC (BMULJ_02233); NADH-quinone oxidoreductase subunit D: nuoD (BMULJ_02232); NADH-quinone oxidoreductase subunit E: nuoE (BMULJ_02231); NADH-quinone oxidoreductase subunit F: nuoF (BMULJ_02230); NADH-quinone oxidoreductase subunit G: nuoG (BMULJ_02229); NADH-quinone oxidoreductase subunit H: nuoH (BMULJ_02228); NADH-quinone oxidoreductase subunit I: nuoI (BMULJ_02227); NADH-quinone oxidoreductase subunit J: nuoJ (BMULJ_02226); NADH-quinone oxidoreductase subunit K: nuoK (BMULJ_02225); NADH-quinone oxidoreductase subunit L: nuoL (BMULJ_02224); NADH-quinone oxidoreductase subunit M: nuoM (BMULJ_02046), nuoM (BMULJ_02223); NADH-quinone oxidoreductase subunit N: nuoN (BMULJ_02222).

Other genes on the map
- ndh (BMULJ_03272): NADH dehydrogenase [K03885; EC 1.6.5.9]
- ndh (BMULJ_03690): NADH dehydrogenase [K03885; EC 1.6.5.9]
- ndh (BMULJ_04576): NADH dehydrogenase [K03885; EC 1.6.5.9]
- rip1 (BMULJ_02910): ubiquinol-cytochrome c reductase iron-sulfur subunit [K00411; EC 7.1.1.8]
- cytB (BMULJ_02909): ubiquinol-cytochrome c reductase cytochrome b subunit [K00412]
- cyt1 (BMULJ_02908): ubiquinol-cytochrome c reductase cytochrome c1 subunit [K00413]
- cyoE (BMULJ_02790): protoheme IX farnesyltransferase [K02257; EC 2.5.1.141]
- cyoD (BMULJ_02042): cytochrome o ubiquinol oxidase protein [K02300]
- coxC (BMULJ_02794): cytochrome c oxidase subunit III [K02276; EC 7.1.1.9]
- coxA (BMULJ_05760): cytochrome c oxidase subunit I [K02274; EC 7.1.1.9]
- coxA (BMULJ_02798): cytochrome c oxidase subunit I [K02274; EC 7.1.1.9]
- cyoB (BMULJ_05995): cytochrome c oxidase subunit 1 [K15408; EC 7.1.1.9]
- coxB (BMULJ_05759): cytochrome c oxidase subunit II [K02275; EC 7.1.1.9]
- coxB (BMULJ_05994): cytochrome c oxidase subunit II [K02275; EC 7.1.1.9]
- coxB (BMULJ_02799): cytochrome c oxidase subunit II [K02275; EC 7.1.1.9]
- cox1 (BMULJ_02796): cytochrome c oxidase subunit XI assembly protein [K02258]
- cox1 (BMULJ_02791): cytochrome c oxidase subunit XV assembly protein [K02259; EC 1.17.99.9]
- cyoC (BMULJ_02043): cytochrome o ubiquinol oxidase subunit III [K02299]
- cyoB (BMULJ_02044): cytochrome o ubiquinol oxidase subunit I [K02298; EC 7.1.1.3]
- cyoA (BMULJ_02045): cytochrome o ubiquinol oxidase subunit II [K02297; EC 7.1.1.3]
- cydA (BMULJ_05985): cytochrome bd-I oxidase subunit I [K00425; EC 7.1.1.7]
- cydA (BMULJ_05707): cytochrome bd-I oxidase subunit I [K00425; EC 7.1.1.7]
- cydA (BMULJ_06098): cytochrome bd-I oxidase subunit I [K00425; EC 7.1.1.7]
- cydA (BMULJ_02771): cytochrome bd-I oxidase subunit I [K00425; EC 7.1.1.7]
- cydA (BMULJ_05218): cytochrome bd-I oxidase subunit I [K00425; EC 7.1.1.7]
- cydB (BMULJ_05984): cytochrome bd-I oxidase subunit II [K00426; EC 7.1.1.7]
- cydB (BMULJ_05706): cytochrome bd-I oxidase subunit II [K00426; EC 7.1.1.7]
- cydB (BMULJ_06097): cytochrome bd-I oxidase subunit II [K00426; EC 7.1.1.7]
- cydB (BMULJ_02772): cytochrome bd-I oxidase subunit II [K00426; EC 7.1.1.7]
- cydB (BMULJ_05219): cytochrome bd-I oxidase subunit II [K00426; EC 7.1.1.7]
- ybgT (BMULJ_02773): cyd operon protein [K00424; EC 7.1.1.7]
- BMULJ_03064: putative cytochrome c-551 [K08738]
- cyt (BMULJ_02427): putative cytochrome c551/c552 [K08738]
- BMULJ_05618: putative cytochrome c551/c552 [K08738]
- atpF1A (BMULJ_03161): F-type H+-transporting ATPase alpha chain [K02111; EC 7.1.2.2, 7.2.2.1]
- atpF1B (BMULJ_03159): F-type H+-transporting ATPase beta chain [K02112; EC 7.1.2.2, 7.2.2.1]
- atpF1G (BMULJ_03160): F-type H+-transporting ATPase gamma chain [K02115]
- atpF1D (BMULJ_03162): F-type H+-transporting ATPase delta chain [K02113]
- atpF1E (BMULJ_03158): F-type H+-transporting ATPase epsilon chain [K02114]
- atpF0A (BMULJ_03165): F-type H+-transporting ATPase a chain [K02108]
- atpF0B (BMULJ_03163): F-type H+-transporting ATPase b chain [K02109]
- atpF0C (BMULJ_03164): F-type H+-transporting ATPase c chain [K02110]
- ppa (BMULJ_02383): inorganic pyrophosphatase [K01507; EC 3.6.1.1]
- ppk (BMULJ_01230): polyphosphate kinase [K00937; EC 2.7.4.1]
- BMULJ_04095: conserved hypothetical protein [K22468; EC 2.7.4.34]

This pathway is Oxidative phosphorylation - Burkholderia multivorans ATCC 17616 (Tohoku).
KEGG pathway bmj00190
Class: Metabolism > Energy metabolism

Modules complete in this genome
- Cytochrome bd ubiquinol oxidase (M00153)
- NADH:quinone oxidoreductase, prokaryotes (M00144)
- Succinate dehydrogenase, prokaryotes (M00149)
- Cytochrome bc1 complex respiratory unit (M00151)
- Cytochrome c oxidase, prokaryotes (M00155)
- Cytochrome o ubiquinol oxidase (M00417)
- F-type ATPase, prokaryotes and chloroplasts (M00157)
